# Multi-process regulation > circadian clock system > evening oscillator protein (TOC1)

Organism: Durio zibethinus
Source: MapMan bin assignment (PLAZA 5.0)

Genes assigned to this bin (2):
- Duzib068G0503
- Duzib205G1832

Identifier: 27.1.3
Parent bin: Multi-process regulation > circadian clock system
